Transport in Photorhabdus temperata subsp thracensis DSM 15199
Subsystem of EMBL GEMs Photorhabdus temperata subsp thracensis DSM 15199, a genome-scale metabolic model of Photorhabdus temperata subsp thracensis DSM 15199. It holds 65 reactions and 79 genes.
The model file names no subsystems; reactions are grouped by the subsystem or pathway that their identifiers have in BiGG, VMH, KEGG or MetaCyc, so a group may be only a fragment of its pathway.

1. 2  hydroxymethyl phenol transport inout via proton symport
   H+ [extracellular space] + 2 Hydroxymethyl phenol [extracellular space] <-> H+ [cytosol] + 2 Hydroxymethyl phenol [cytosol]

2. 2 Phosphoglycolate transport inout via proton symport
   H+ [extracellular space] + 2-Phosphoglycolate [extracellular space] <-> 2-Phosphoglycolate [cytosol] + H+ [cytosol]

3. Adenosine transport in via proton symport
   Adenosine [extracellular space] + H+ [extracellular space] -> Adenosine [cytosol] + H+ [cytosol]
   Genes: WP_021324642.1 or WP_046973549.1

4. Agmatine/putrescine antiporter (periplasm)
   Putrescine [cytosol] + Agmatine [periplasm] <-> Agmatine [cytosol] + Putrescine [periplasm]
   Genes: WP_046975880.1

5. L-aspartate transport via ABC system, EC 3.6.3.21
   ATP [cytosol] + H2O [cytosol] + L-Aspartate [extracellular space] -> ADP [cytosol] + L-Aspartate [cytosol] + H+ [cytosol] + Phosphate [cytosol]
   Genes: WP_046973646.1 and WP_046973647.1 and WP_046973648.1 and WP_046973649.1

6. Cadminum transport out via antiport
   Cadmium [cytosol] + H+ [extracellular space] + Potassium [extracellular space] -> H+ [cytosol] + Potassium [cytosol] + Cadmium [extracellular space]

7. Cellobiose transport via PEP:Pyr PTS
   Phosphoenolpyruvate [cytosol] + Cellobiose [extracellular space] -> Pyruvate [periplasm] + 6pgg c [cytosol]
   Genes: WP_046975904.1

8. Cobalt (Co+2) transport via diffusion (extracellular to cytoplasm)
   Co2+ [cytosol] <-> Co2+ [extracellular space]
   Genes: zntB [WP_021325591_1]

9. L-carnitine transport via ABC system
   ATP [cytosol] + H2O [cytosol] + L-Carnitine [extracellular space] -> ADP [cytosol] + L-Carnitine [cytosol] + H+ [cytosol] + Phosphate [cytosol]

10. Copper export via ATPase, EC 3.6.3.4
   ATP [cytosol] + Cu2+ [cytosol] + H2O [cytosol] -> ADP [cytosol] + H+ [cytosol] + Phosphate [cytosol] + Cu2+ [extracellular space]
   Genes: WP_046975979.1

11. Cytidine transport in via proton symport
   Cytidine [extracellular space] + H+ [extracellular space] -> Cytidine [cytosol] + H+ [cytosol]
   Genes: WP_021324642.1 or WP_046973549.1

12. D-alanine transport via proton symport
   D-Alanine [extracellular space] + H+ [extracellular space] <-> D-Alanine [cytosol] + H+ [cytosol]
   Genes: WP_046973472.1 or WP_046976450.1

13. D-serine transport via proton symport
   H+ [extracellular space] + D-Serine [extracellular space] <-> H+ [cytosol] + D-Serine [cytosol]
   Genes: WP_046973472.1 or WP_046976450.1

14. Iron (II) transport via ABC system
   ATP [cytosol] + H2O [cytosol] + Fe2+ [extracellular space] -> ADP [cytosol] + Fe2+ [cytosol] + H+ [cytosol] + Phosphate [cytosol]
   Genes: WP_046974706.1

15. D-fructose transport via PEP:Pyr PTS
   Phosphoenolpyruvate [cytosol] + D-Fructose [extracellular space] -> D-Fructose 1-phosphate [cytosol] + Pyruvate [cytosol]
   Genes: ptsN [WP_036837490_1] or (ptsH [WP_021323875_1] and WP_046973554.1 and WP_046976423.1 and WP_046976424.1)

16. D-glucosamine transport via PEP:Pyr PTS
   Phosphoenolpyruvate [cytosol] + D-Glucosamine [extracellular space] -> D-Glucosamine 6-phosphate [cytosol] + Pyruvate [cytosol]
   Genes: ptsH [WP_021323875_1] and WP_046973554.1 and WP_046975969.1 and WP_046975970.1 and WP_046975971.1

17. D-gluconate transport via proton symport, reversible
   D-Gluconate [extracellular space] + H+ [extracellular space] <-> D-Gluconate [cytosol] + H+ [cytosol]
   Genes: WP_046976447.1

18. D-glucose transport via PEP:Pyr PTS
   Phosphoenolpyruvate [cytosol] + D-Glucose [extracellular space] -> D-Glucose 6-phosphate [cytosol] + Pyruvate [cytosol]
   Genes: ptsH [WP_021323875_1] and WP_046973554.1 and WP_046975969.1 and WP_046975970.1 and WP_046975971.1

19. L-glutamine transport via ABC system, EC 3.6.3.21
   ATP [cytosol] + H2O [cytosol] + L-Glutamine [extracellular space] -> ADP [cytosol] + L-Glutamine [cytosol] + H+ [cytosol] + Phosphate [cytosol]
   Genes: (WP_046974721.1 and WP_046974723.1 and WP_046976727.1) or (WP_046974913.1 and WP_046974914.1 and WP_046974915.1)

20. L-glutamate transport via ABC system, EC 3.6.3.21
   ATP [cytosol] + H2O [cytosol] + L-Glutamate [extracellular space] -> ADP [cytosol] + L-Glutamate [cytosol] + H+ [cytosol] + Phosphate [cytosol]
   Genes: WP_046973646.1 and WP_046973647.1 and WP_046973648.1 and WP_046973649.1

21. Na+/glutamate symport
   L-Glutamate [extracellular space] + Sodium [extracellular space] -> L-Glutamate [cytosol] + Sodium [cytosol]
   Genes: WP_046974744.1 or WP_046975987.1

22. Glycerol 3 phosphate transport in via proton symport
   Glycerol 3-phosphate [extracellular space] + H+ [extracellular space] -> Glycerol 3-phosphate [cytosol] + H+ [cytosol]
   Genes: WP_046974045.1

23. Glycine betaine transport via proton symport, reversible
   Glycine betaine [extracellular space] + H+ [extracellular space] <-> Glycine betaine [cytosol] + H+ [cytosol]

24. Glycerol-3-phosphate : phosphate antiporter
   Phosphate [cytosol] + Glycerol 3-phosphate [extracellular space] -> Glycerol 3-phosphate [cytosol] + Phosphate [extracellular space]
   Genes: WP_046974045.1 or WP_046975234.1

25. Hexadecanoate transport via proton symport
   H+ [extracellular space] + Hexadecanoate (n-C16:0) [extracellular space] -> H+ [cytosol] + Hexadecanoate (n-C16:0) [cytosol]
   Genes: WP_046973544.1

26. Hexadecanoate transport via proton symport
   H+ [periplasm] + Hexadecanoate (n-C16:0) [periplasm] -> H+ [cytosol] + Hexadecanoate (n-C16:0) [cytosol]
   Genes: WP_046973544.1 or WP_046973753.1

27. Mercury transport
   Hg2+ [extracellular space] <-> Hg2+ [cytosol]

28. L histidine reversible transport via proton symport
   H+ [extracellular space] + L-Histidine [extracellular space] <-> H+ [cytosol] + L-Histidine [cytosol]
   Genes: WP_046975880.1

29. Hydroquinone transport inout via proton symport
   H+ [extracellular space] + Hydroquinone [extracellular space] <-> H+ [cytosol] + Hydroquinone [cytosol]

30. L isoleucine reversible transport via proton symport
   H+ [extracellular space] + L-Isoleucine [extracellular space] <-> H+ [cytosol] + L-Isoleucine [cytosol]
   Genes: WP_046973805.1

31. Inositol transport in via proton symport
   H+ [extracellular space] + Myo-Inositol [extracellular space] <-> H+ [cytosol] + Myo-Inositol [cytosol]

32. L leucine reversible transport via proton symport
   H+ [extracellular space] + L-Leucine [extracellular space] <-> H+ [cytosol] + L-Leucine [cytosol]
   Genes: WP_046973805.1

33. L-leucine transport in via sodium symport
   L-Leucine [periplasm] + Sodium [periplasm] <-> L-Leucine [cytosol] + Sodium [cytosol]
   Genes: WP_046973805.1

34. L lysine transport out via proton antiport reversible
   L-Lysine [cytosol] + H+ [extracellular space] -> H+ [cytosol] + L-Lysine [extracellular space]
   Genes: WP_046975166.1

35. Maltose transport via ABC system, EC 3.6.3.19
   ATP [cytosol] + H2O [cytosol] + Maltose [extracellular space] -> ADP [cytosol] + H+ [cytosol] + Maltose [cytosol] + Phosphate [cytosol]
   Genes: WP_046974261.1 and WP_046974262.1 and WP_046974263.1 and WP_046974264.1 and WP_046974265.1

36. Maltohexaose transport via ABC system
   ATP [cytosol] + H2O [cytosol] + Maltohexaose [extracellular space] -> ADP [cytosol] + H+ [cytosol] + Maltohexaose [cytosol] + Phosphate [cytosol]
   Genes: WP_046974261.1 and WP_046974262.1 and WP_046974263.1 and WP_046974264.1 and WP_046974265.1

37. Maltotriose transport via ABC system, EC 3.6.3
   ATP [cytosol] + H2O [cytosol] + Maltotriose [extracellular space] -> ADP [cytosol] + H+ [cytosol] + Maltotriose [cytosol] + Phosphate [cytosol]
   Genes: WP_046974261.1 and WP_046974262.1 and WP_046974263.1 and WP_046974264.1 and WP_046974265.1

38. D-mannose transport via PEP:Pyr PTS
   Phosphoenolpyruvate [cytosol] + D-Mannose [extracellular space] -> D-Mannose 6-phosphate [cytosol] + Pyruvate [cytosol]
   Genes: ptsH [WP_021323875_1] and WP_046973554.1 and WP_046975969.1 and WP_046975970.1 and WP_046975971.1

39. L-methionine transport via ABC system
   ATP [cytosol] + H2O [cytosol] + L-Methionine [extracellular space] -> ADP [cytosol] + H+ [cytosol] + L-Methionine [cytosol] + Phosphate [cytosol]
   Genes: LGZ99_RS00660 [WP_036838473_1] and WP_046974055.1 and WP_046974056.1

40. Magnesium transport in/out via permease (no H+)
   Magnesium [extracellular space] -> Magnesium [cytosol]
   Genes: zntB [WP_021325591_1]

41. NADH: quinone oxidoreductas, NQR-type
   4 H+ [cytosol] + Sodium [cytosol] + NADH [cytosol] + Ubiquinone-8 [cytosol] -> NAD+ [cytosol] + Ubiquinol-8 [cytosol] + 3 H+ [periplasm] + Sodium [periplasm]
   Genes: nqrE [WP_021322987_1] and WP_021322988.1 and WP_046975089.1 and WP_046975090.1 and WP_046975091.1 and WP_046975092.1

42. Nickel transport via ABC system, EC 3.6.3.24
   ATP [cytosol] + H2O [cytosol] + Nickel [extracellular space] -> ADP [cytosol] + H+ [cytosol] + Nickel [cytosol] + Phosphate [cytosol]
   Genes: WP_046976295.1

43. Nitrate transport in via proton symport
   Nitrate [cytosol] + H+ [extracellular space] -> H+ [cytosol] + Nitrate [extracellular space]

44. Octadecanoate transport via proton symport
   H+ [extracellular space] + Octadecanoate (n-C18:0) [extracellular space] -> H+ [cytosol] + Octadecanoate (n-C18:0) [cytosol]
   Genes: WP_046973544.1

45. Octadecanoate transport via proton symport
   H+ [periplasm] + Octadecanoate (n-C18:0) [periplasm] -> H+ [cytosol] + Octadecanoate (n-C18:0) [cytosol]
   Genes: WP_046973545.1

46. Octadecenoate transport via proton symport
   H+ [periplasm] + Octadecenoate (n-C18:1) [periplasm] -> H+ [cytosol] + Octadecenoate (n-C18:1) [cytosol]
   Genes: WP_046973545.1

47. L phenylalanine reversible transport via proton symport
   H+ [extracellular space] + L-Phenylalanine [extracellular space] <-> H+ [cytosol] + L-Phenylalanine [cytosol]
   Genes: WP_046975880.1

48. Phosphate transport via ABC system, EC 3.6.3.27
   ATP [cytosol] + H2O [cytosol] + Phosphate [extracellular space] -> ADP [cytosol] + H+ [cytosol] + 2 Phosphate [cytosol]
   Genes: WP_046974716.1 and WP_046974717.1 and WP_046974718.1 and WP_046974719.1

49. L-proline transport via ABC system
   ATP [cytosol] + H2O [cytosol] + L-Proline [extracellular space] -> ADP [cytosol] + H+ [cytosol] + Phosphate [cytosol] + L-Proline [cytosol]
   Genes: WP_046973664.1 and WP_046973665.1 and WP_046973666.1

50. Raffinose transport in via proton symport
   H+ [extracellular space] + Raffinose [extracellular space] -> H+ [cytosol] + Raffinose [cytosol]

51. D-ribose transport via ABC system, EC 3.6.3.17
   ATP [cytosol] + H2O [cytosol] + D-Ribose [extracellular space] -> ADP [cytosol] + H+ [cytosol] + Phosphate [cytosol] + D-Ribose [cytosol]
   Genes: WP_046974589.1 and WP_046974590.1 and WP_046974591.1 and WP_046974592.1

52. L serine reversible transport via proton symport
   H+ [extracellular space] + L-Serine [extracellular space] <-> H+ [cytosol] + L-Serine [cytosol]
   Genes: WP_046973472.1 or WP_046975640.1

53. Sulfur diffusion
   Sulfur [extracellular space] <-> Sulfur [cytosol]
   Genes: none (spontaneous)

54. Sulfate transport via ABC system, EC 3.6.3.25
   ATP [cytosol] + H2O [cytosol] + Sulfate [extracellular space] -> ADP [cytosol] + H+ [cytosol] + Phosphate [cytosol] + Sulfate [cytosol]
   Genes: WP_046976123.1 or (WP_046973552.1 and WP_046973557.1 and WP_046973558.1 and WP_046973559.1 and WP_046974448.1)

55. Thiamine transport via ABC system
   ATP [cytosol] + H2O [cytosol] + Thiamin [extracellular space] -> ADP [cytosol] + H+ [cytosol] + Phosphate [cytosol] + Thiamin [cytosol]
   Genes: WP_046974116.1 and WP_046974117.1 and WP_046974118.1

56. Thymidine transport in via proton symport
   H+ [extracellular space] + Thymidine [extracellular space] -> H+ [cytosol] + Thymidine [cytosol]
   Genes: WP_021324642.1 or WP_046973549.1

57. Trehalose transport via PEP:Pyr PTS, EC 2.7.1.69
   Phosphoenolpyruvate [cytosol] + Trehalose [extracellular space] -> Pyruvate [cytosol] + Alpha,alpha'-Trehalose 6-phosphate [cytosol]
   Genes: ptsH [WP_021323875_1] and WP_046973554.1 and WP_046973555.1 and WP_046973589.1

58. L tryptophan reversible transport via proton symport
   H+ [extracellular space] + L-Tryptophan [extracellular space] <-> H+ [cytosol] + L-Tryptophan [cytosol]
   Genes: WP_046974037.1 or WP_046975880.1

59. Thiosulfate transport via ABC system, EC 3.6.3.25
   ATP [cytosol] + H2O [cytosol] + Thiosulfate [extracellular space] -> ADP [cytosol] + H+ [cytosol] + Phosphate [cytosol] + Thiosulfate [cytosol]
   Genes: WP_046976123.1 or (WP_046973557.1 and WP_046973558.1 and WP_046973559.1 and WP_046974448.1)

60. Tetradecanoate transport via proton symport
   H+ [extracellular space] + Tetradecanoate (n-C14:0) [extracellular space] -> H+ [cytosol] + Tetradecanoate (n-C14:0) [cytosol]
   Genes: WP_046973544.1

61. L tyrosine reversible transport via proton symport
   H+ [extracellular space] + L-Tyrosine [extracellular space] <-> H+ [cytosol] + L-Tyrosine [cytosol]
   Genes: WP_046975880.1 or WP_046976207.1

62. Uracil transport in via proton symport
   H+ [extracellular space] + Uracil [extracellular space] -> H+ [cytosol] + Uracil [cytosol]
   Genes: WP_046975900.1

63. L valine reversible transport via proton symport
   H+ [extracellular space] + L-Valine [extracellular space] <-> H+ [cytosol] + L-Valine [cytosol]
   Genes: WP_046973805.1

64. Formate transport in via proton symport
   Formate [extracellular space] + H+ [extracellular space] -> Formate [cytosol] + H+ [cytosol]
   Genes: WP_046975665.1

65. Formate transport via diffusion
   Formate [cytosol] -> Formate [extracellular space]
   Genes: WP_046975665.1